# KEGG_RAN_GTPASE-ACTIVATING_PROTEIN_1

Organism: Populus trichocarpa
Source: PlantGSEA

Ran GTPase-activating protein 1

Genes (1):
- Potri.010G091100
